(R)-pantothenate biosynthesis in Porphyromonas macacae

Class: Cofactor biosynthesis. Proteins placed by automatic annotation (unreviewed entries).

Sub-pathway: (R)-pantoate from 3-methyl-2-oxobutanoate
Step 1 of 2: 3-methyl-2-oxobutanoate hydroxymethyltransferase (EC 2.1.2.11). Genes: panB (HQ47_04960, A0A0A2GG56)
  (6R)-5,10-methylene-5,6,7,8-tetrahydrofolate + 3-methyl-2-oxobutanoate + H2O = 2-dehydropantoate + (6S)-5,6,7,8-tetrahydrofolate [RHEA:11824]
Step 2 of 2: 2-dehydropantoate 2-reductase (EC 1.1.1.169). Genes: HQ47_08760 (A0A0A2E5Q1)
  (R)-pantoate + NADP(+) = 2-dehydropantoate + NADPH + H(+) [RHEA:16233]

Sub-pathway: beta-alanine from L-aspartate
Step 1 of 1: aspartate 1-decarboxylase (EC 4.1.1.11). Genes: panD (HQ47_04760, A0A0A2E9T7)
  L-aspartate + H(+) = beta-alanine + CO2 [RHEA:19497]

Sub-pathway: (R)-pantothenate from (R)-pantoate and beta-alanine
Step 1 of 1: pantoate--beta-alanine ligase (AMP-forming) (EC 6.3.2.1). Genes: panC (HQ47_08740, A0A0A2G9W6)
  (R)-pantoate + beta-alanine + ATP = (R)-pantothenate + AMP + diphosphate + H(+) [RHEA:10912]
